Lipid IV(A) biosynthesis in Pedobacter frigoris

Class: Glycolipid biosynthesis. Proteins placed by automatic annotation (unreviewed entries).

Sub-pathway: lipid IV(A) from (3R)-3-hydroxytetradecanoyl-[acyl-carrier-protein] and UDP-N-acetyl-alpha-D-glucosamine
Step 2 of 6: UDP-3-O-acyl-N-acetylglucosamine deacetylase (EC 3.5.1.108); 3-hydroxyacyl-[acyl-carrier-protein] dehydratase (EC 4.2.1.59). Genes: lpxC (FA047_14390, A0A4U1CJ91)
  a UDP-3-O-[(3R)-3-hydroxyacyl]-N-acetyl-alpha-D-glucosamine + H2O = a UDP-3-O-[(3R)-3-hydroxyacyl]-alpha-D-glucosamine + acetate [RHEA:67816]
  a (3R)-hydroxyacyl-[ACP] = a (2E)-enoyl-[ACP] + H2O [RHEA:13097]
Step 6 of 6: tetraacyldisaccharide 4'-kinase (EC 2.7.1.130). Genes: lpxK (FA047_08170, A0A4U1CLN3)
  a lipid A disaccharide + ATP = a lipid IVA + ADP + H(+) [RHEA:67840]
